Protein translocation > chloroplast > inner envelope TIC translocation system > redox regulon complex > component Tic55
Carica papaya, MapMan bin assignment (PLAZA 5.0)

Identifier: 23.1.3.5.2
Parent bin: Protein translocation > chloroplast > inner envelope TIC translocation system > redox regulon complex

Genes assigned to this bin (1):
- Cpa.g.sc148.47
